CTP biosynthesis via salvage pathway in Rhinoptilus africanus

Class: Pyrimidine metabolism. Proteins placed by automatic annotation (unreviewed entries).

Sub-pathway: CTP from cytidine
Step 1 of 3: uridine/cytidine kinase (EC 2.7.1.48). Genes: Uck2 (RHIAFR_R07545, A0A7L1J792)
  uridine + ATP = UMP + ADP + H(+) [RHEA:16825]
  cytidine + ATP = CMP + ADP + H(+) [RHEA:24674]
Step 1 of 3: uridine/cytidine kinase (EC 2.7.1.48). Genes: Uckl1_1 (RHIAFR_R13496, A0A7L1J8S7), Uck1 (RHIAFR_R14021, A0A7L1J9S0)
  cytidine + ATP = CMP + ADP + H(+) [RHEA:24674]
  uridine + ATP = UMP + ADP + H(+) [RHEA:16825]
